MapMan bin: Lipid metabolism > lipid degradation > phospholipase activities > phospholipase A2 activities > phospholipase A2 (pPLA2-II)
Species: Helianthus annuus
Database: MapMan bin assignment (PLAZA 5.0)
Identifier: 5.7.2.2.3
Parent bin: Lipid metabolism > lipid degradation > phospholipase activities > phospholipase A2 activities

Genes assigned to this bin (22):
- HanXRQChr02g0038351
- HanXRQChr02g0038251
- HanXRQChr15g0494451
- HanXRQChr04g0104101
- HanXRQChr15g0489971
- HanXRQChr15g0489961
- HanXRQChr03g0069251
- HanXRQChr15g0494481
- HanXRQChr09g0245971
- HanXRQChr02g0038241
- HanXRQChr02g0038691
- HanXRQChr03g0067121
- HanXRQChr09g0263511
- HanXRQChr09g0263501
- HanXRQChr09g0245981
- HanXRQChr03g0067441
- HanXRQChr02g0038291
- HanXRQChr09g0245751
- HanXRQChr02g0038271
- HanXRQChr09g0263521
- HanXRQChr09g0245991
- HanXRQChr16g0507481
